C5-Branched dibasic acid metabolism - Nasibacterium caprae ZY210820
KEGG pathway ncap00660
Organism: Nasibacterium caprae ZY210820
Projected from a reference pathway through KEGG orthologs, so not all of it need apply to this organism.
Only part of this genome's gene assignments is listed here.
Class: Metabolism > Carbohydrate metabolism

## Reactions
Pyruvate => (S)-2-Acetolactate. (S)-2-Acetolactate + CO2 <=> 2 Pyruvate (R00226, EC 2.2.1.6). Catalysed by acetolactate synthase I/III small subunit: ilvN (LU301_09940).
